# Proteus mirabilis VAC

Carbohydrate-active enzymes of this genome, by CAZy family (locus or protein name [GenBank protein]).
Taxonomy ID: 584
Lineage: cellular organisms; Bacteria; Pseudomonadati; Pseudomonadota; Gammaproteobacteria; Enterobacterales; Morganellaceae; Proteus
Glycoside Hydrolases (GH) in 23 proteins; GlycosylTransferases (GT) in 39 proteins; Polysaccharide Lyases (PL) in 2 proteins; Carbohydrate Esterases (CE) in 3 proteins; Auxiliary Activitys (AA) in 1 proteins; Carbohydrate-Binding Modules (CBM) in 3 proteins

GH3 (1): FVP19_07960 (NagZ) [QEG45335.1]
GH4 (1): FVP19_18675 [QEG47314.1]
GH8 (1): FVP19_00410 [QEG43936.1]
GH23 (4): FVP19_13450 (MltF) [QEG46338.1]; FVP19_08710 [QEG45476.1]; FVP19_03550 (SltY) [QEG44508.1]; FVP19_05125 (MltC) [QEG44810.1]
GH23+CBM50+CBM50 (1): FVP19_04655 (MltD) [QEG44720.1]
GH24 (3): FVP19_07545 [QEG45257.1]; FVP19_06010 [QEG44965.1]; FVP19_08165 [QEG45375.1]
GH32 (1): FVP19_14900 [QEG46612.1]
GH33 (1): FVP19_18605 [QEG47301.1]
GH65 (1): FVP19_05005 [QEG44787.1]
GH73 (2): FVP19_11825 (FlgJ) [QEG46065.1]; FVP19_17265 [QEG47044.1]
GH102 (1): FVP19_15475 (MltA) [QEG46717.1]
GH103 (1): FVP19_09220 [QEG45573.1]
GH105 (1): FVP19_14470 [QEG46531.1]
GH154 (1): FVP19_14535 [QEG46544.1]
GHnc (3): FVP19_16070 [QEG46829.1]; FVP19_16890 [QEG46981.1]; FVP19_07920 (MltG) [QEG45327.1]
GT2 (8): FVP19_16530 [QEG46915.1]; FVP19_00900 [QEG44029.1]; FVP19_00380 (BcsA) [QEG43930.1]; FVP19_01045 [QEG44057.1]; FVP19_00690 [QEG43987.1]; FVP19_00825 [QEG44014.1]; FVP19_14315 (BcsA) [QEG46501.1]; FVP19_08795 (ArnC) [QEG45492.1]
GT4 (8): FVP19_00700 [QEG43989.1]; FVP19_00705 [QEG43990.1]; FVP19_00655 [QEG43981.1]; FVP19_00815 [QEG44012.1]; FVP19_00665 [QEG43983.1]; FVP19_00810 [QEG44011.1]; FVP19_00905 [QEG44030.1]; FVP19_00670 [QEG43984.1]
GT8 (2): FVP19_00885 [QEG44026.1]; FVP19_00895 [QEG44028.1]
GT9 (3): FVP19_00720 (RfaC) [QEG43993.1]; FVP19_00725 (RfaF) [QEG43994.1]; FVP19_00710 (RfaQ) [QEG43991.1]
GT19 (1): FVP19_15305 (LpxB) [QEG46687.1]
GT26 (1): FVP19_01615 (RffM) [QEG44150.1]
GT28 (1): FVP19_14170 (MurG) [QEG46472.1]
GT30 (1): FVP19_00695 [QEG43988.1]
GT32 (1): FVP19_00890 (fragment) [QEG44027.1]
GT51 (4): FVP19_03390 (MtgA) [QEG44477.1]; FVP19_04585 (MrcB) [QEG44706.1]; FVP19_19045 (MrcA) [QEG47380.1]; FVP19_13320 (PbpC) [QEG46313.1]
GT56 (1): FVP19_01605 [QEG44148.1]
GT83 (2): FVP19_04935 (ArnT) [QEG44773.1]; FVP19_08810 (ArnT) [QEG45495.1]
GT119 (2): FVP19_05675 (MrdB) [QEG44906.1]; FVP19_14175 (FtsW) [QEG46473.1]
GT120 (1): FVP19_01610 (WzyE) [QEG44149.1]
GT121 (1): FVP19_00675 (RfaL) [QEG43985.1]
GT135 (1): FVP19_00820 (WzY) (fragment) [QEG44013.1]
GTnc (1): FVP19_00660 [QEG43982.1]
PL8 (2): FVP19_14445 [QEG46526.1]; FVP19_14450 [QEG46527.1]
CE9 (2): FVP19_14485 (NagA) [QEG46534.1]; FVP19_05850 (NagA) [QEG44933.1]
CE11 (1): FVP19_14140 (LpxC) [QEG47463.1]
AA10 (1): FVP19_17240 [QEG47039.1]
CBM50 (2): FVP19_15105 (NlpD) [QEG46652.1]; FVP19_09130 (MepM) [QEG45557.1]